# Cellular respiration > oxidative phosphorylation > ATP synthase complex > membrane MF0 subcomplex

Organism: Helianthus annuus
Source: MapMan bin assignment (PLAZA 5.0)

Cellular respiration > oxidative phosphorylation > ATP synthase complex > membrane MF0 subcomplex > subunit a (2):
HanXRQChr11g0320231, HanXRQMTg0579671

Cellular respiration > oxidative phosphorylation > ATP synthase complex > membrane MF0 subcomplex > subunit b (5):
HanXRQChr07g0189001, HanXRQChr09g0253411, HanXRQChr16g0504431, HanXRQChr17g0567331, HanXRQMTg0579131

Cellular respiration > oxidative phosphorylation > ATP synthase complex > membrane MF0 subcomplex > subunit c (4):
HanXRQChr08g0236091 HanXRQChr16g0504511 HanXRQMTg0579331 HanXRQMTg0579361

Cellular respiration > oxidative phosphorylation > ATP synthase complex > membrane MF0 subcomplex > subunit d (4):
HanXRQChr13g0401541 HanXRQChr06g0164581 HanXRQChr14g0439761 HanXRQChr11g0351551

Cellular respiration > oxidative phosphorylation > ATP synthase complex > membrane MF0 subcomplex > subunit g (5):
HanXRQChr03g0060701, HanXRQChr07g0189751, HanXRQChr09g0238171, HanXRQChr10g0319071, HanXRQChr12g0355341

Cellular respiration > oxidative phosphorylation > ATP synthase complex > membrane MF0 subcomplex > subunit A6L (6):
- HanXRQChr00c0055g0571391
- HanXRQChr00c0055g0571411
- HanXRQChr09g0250631
- HanXRQMTg0579161
- HanXRQMTg0579521
- HanXRQMTg0579541

Cellular respiration > oxidative phosphorylation > ATP synthase complex > membrane MF0 subcomplex > subunit ATP6 (4):
HanXRQChr02g0044521 HanXRQChr05g0129691 HanXRQChr05g0132661 HanXRQChr05g0143771

Identifier: 2.4.6.1
Parent bin: Cellular respiration > oxidative phosphorylation > ATP synthase complex
Child terms with annotated genes: Cellular respiration > oxidative phosphorylation > ATP synthase complex > membrane MF0 subcomplex > subunit a (2); Cellular respiration > oxidative phosphorylation > ATP synthase complex > membrane MF0 subcomplex > subunit b (5); Cellular respiration > oxidative phosphorylation > ATP synthase complex > membrane MF0 subcomplex > subunit c (4); Cellular respiration > oxidative phosphorylation > ATP synthase complex > membrane MF0 subcomplex > subunit d (4); Cellular respiration > oxidative phosphorylation > ATP synthase complex > membrane MF0 subcomplex > subunit g (5); Cellular respiration > oxidative phosphorylation > ATP synthase complex > membrane MF0 subcomplex > subunit A6L (6); Cellular respiration > oxidative phosphorylation > ATP synthase complex > membrane MF0 subcomplex > subunit ATP6 (4)
